NOD-like receptor signaling pathway - Zonotrichia leucophrys gambelii (white-crowned sparrow)
KEGG pathway zle04621
Organism: Zonotrichia leucophrys gambelii (white-crowned sparrow) (Eukaryotes > Animals > Birds > Passeriformes)
The steps and any description are KEGG's general ones. This genome's genes are matched to them by orthology.
Only part of this genome's gene assignments is listed here.
Class: Organismal Systems > Immune system

## Interactions and regulation (reference wiring, genes placed by orthology)
SUGT1 activates NOD1.
NOD1 activates ATG16L1 and RIPK2/135452977 [RIPK2].
ATG16L1 binds ATG5 and ATG12.
ATG16L1 activates GABARAPL1 group (GABARAPL1, GABARAPL2, GABARAP, MAP1LC3C, MAP1LC3B, MAP1LC3A).
ATG12 activates GABARAPL1 group.
ATG5 binds ATG12.
ATG5 activates GABARAPL1 group.
RIPK2/135452977 [RIPK2] activates IKBKG.
IKBKG binds CHUK/IKBKB.
CHUK/IKBKB phosphorylates NFKBIA/NFKBIB.
NFKBIA/NFKBIB dissociates from NFKB1/RELA.
NFKB1/RELA activates IL1B, IL18, IL6 and CAMP.
RIPK2/135452977 [RIPK2] activates TAB1/TAB2/TAB3 and TRAF3.
TRAF3 activates IKBKE.
IKBKE binds TBK1 and TANK.
IKBKE activates IRF7 by phosphorylation.
IRF7 activates 135460180 [IFNA] group (135460180 [IFNA], 135459301 [IFNB], 135459544 [IFNB], 135459800 [IFNB]).
TAB1/TAB2/TAB3 binds MAP3K7.
MAP3K7 activates CHUK/IKBKB, MAPK1, MAPK10/MAPK8/MAPK9 and MAPK11 group (MAPK11, MAPK12, MAPK13, MAPK14) by phosphorylation.
MAPK1 activates JUN by phosphorylation.
JUN activates IL1B, IL18, IL6 and CAMP.
MAPK11 group activates JUN by phosphorylation.
MAPK10/MAPK8/MAPK9 activates JUN by phosphorylation.
135442984 [RBCK1] activates RIPK2/135452977 [RIPK2] by ubiquitination.
XIAP activates RIPK2/135452977 [RIPK2] by ubiquitination.
BIRC2 activates RIPK2/135452977 [RIPK2] by ubiquitination.
CARD9 activates RIPK2/135452977 [RIPK2].
TRAF2/TRAF5/TRAF6 activates RIPK2/135452977 [RIPK2].
TNFAIP3 activates RIPK2/135452977 [RIPK2].
NLRX1 inhibits MAVS.
MAVS activates TRAF3.
Calcium cation activates CASR/GPRC6A.
CASR/GPRC6A activates PLCB1/PLCB4/PLCB2.
PLCB1/PLCB4/PLCB2 activates D-myo-Inositol 1,4,5-trisphosphate.
D-myo-Inositol 1,4,5-trisphosphate activates ITPR1/ITPR2/ITPR3.
ITPR1/ITPR2/ITPR3 activates Calcium cation.
RNASEL activates DHX33.
DHX33 binds MAVS.
MAVS binds MFN1/MFN2.
TLR4 activates TICAM1 and MYD88.
TICAM1 activates IRF7.
MYD88 activates IRAK4.
IRAK4 binds TRAF6.
IRAK4 activates IKBKG.
NFKBIA/NFKBIB activates NFKB1/RELA by dissociation.
TRAF6 binds IKBKG.
135460180 [IFNA] group activates IFNAR1/IFNAR2.
IFNAR1/IFNAR2 activates JAK1 and TYK2.
JAK1 binds TYK2.
JAK1 activates STAT1/STAT2.
NAMPT activates CYBB.
CYBB binds 135452645 [CYBA].
L-Homocysteine activates CYBB.
RIPK1 activates DNM1L.
TXNIP binds TXN2/135459558 [TXN].
SUGT1 binds HSP90AB1/HSP90AA1.
135448841 [NLRP12] inhibits NFKB1/RELA.
RHOA activates PKN2.
STING1 activates TBK1.
TBK1 activates IRF7 and NFKB1/RELA.
NFKB1/RELA activates 135460180 [IFNA] group.

## Genes
RNASEL (135451176): ribonuclease L [K01165]
CTSB (135446239): cathepsin B [K01363; EC 3.4.22.1]
BCL2 (135444168): apoptosis regulator Bcl-2 [K02161]
FADD (135449046): FAS-associated death domain protein [K02373]
NFKB1 (135446696): nuclear factor NF-kappa-B p105 subunit [K02580]
NFKBIB (135461090): NF-kappa-B inhibitor beta [K02581]
RIPK1 (135444142): receptor-interacting serine/threonine-protein kinase 1 [K02861; EC 2.7.11.1]
TRAF2 (135454871): TNF receptor-associated factor 2 [K03173; EC 2.3.2.27]
TRAF3 (135448089): TNF receptor-associated factor 3 [K03174]
TRAF6 (135448458): TNF receptor-associated factor 6 [K03175; EC 2.3.2.27]
PANX1 (135450554): pannexin 1 [K03443]
NAMPT (135442727): nicotinamide phosphoribosyltransferase [K03462; EC 2.4.2.12]
TXN2 (135442565): thioredoxin [K03671]
135459558: thioredoxin [K03671]
HSP90AB1 (135445804): molecular chaperone HtpG [K04079]
HSP90AA1 (135448023): molecular chaperone HtpG [K04079]
MAPK1 (135454736): mitogen-activated protein kinase 1 [K04371; EC 2.7.11.24]
TAB1 (135442506): TAK1-binding protein 1 [K04403]
TAB2 (135445632): TAK1-binding protein 2 [K04404]
MAP3K7 (135445207): mitogen-activated protein kinase kinase kinase 7 [K04427; EC 2.7.11.25]
MAPK10 (135446814): mitogen-activated protein kinase 8/9/10 (c-Jun N-terminal kinase) [K04440; EC 2.7.11.24]
MAPK8 (135449374): mitogen-activated protein kinase 8/9/10 (c-Jun N-terminal kinase) [K04440; EC 2.7.11.24]
MAPK9 (135453475): mitogen-activated protein kinase 8/9/10 (c-Jun N-terminal kinase) [K04440; EC 2.7.11.24]
MAPK11 (135442677): p38 MAP kinase [K04441; EC 2.7.11.24]
MAPK12 (135442678): p38 MAP kinase [K04441; EC 2.7.11.24]
MAPK13 (135458221): p38 MAP kinase [K04441; EC 2.7.11.24]
MAPK14 (135458222): p38 MAP kinase [K04441; EC 2.7.11.24]
JUN (135451182): transcription factor AP-1 [K04448]
CHUK (135449409): inhibitor of nuclear factor kappa-B kinase subunit alpha [K04467; EC 2.7.11.10]
RHOA (135453058): Ras homolog gene family, member A [K04513]
IL1B (135456829): interleukin 1 beta [K04519]
BCL2L1 (135456478): bcl-2-like protein 1 [K04570]
CASR (135452695): calcium-sensing receptor [K04612]
GPRC6A (135444833): G protein-coupled receptor family C group 6 member A [K04622]
XIAP (135447999): E3 ubiquitin-protein ligase XIAP [K04725; EC 2.3.2.27]
MYD88 (135443551): myeloid differentiation primary response protein MyD88 [K04729]
IRAK4 (135442232): interleukin-1 receptor-associated kinase 4 [K04733; EC 2.7.11.1]
NFKBIA (135448239): NF-kappa-B inhibitor alpha [K04734]
RELA (135460342): transcription factor p65 [K04735]
ITPR1 (135453181): inositol 1,4,5-triphosphate receptor type 1 [K04958]
ITPR2 (135441611): inositol 1,4,5-triphosphate receptor type 2 [K04959]
ITPR3 (135457947): inositol 1,4,5-triphosphate receptor type 3 [K04960]
135455849: transient receptor potential cation channel subfamily V member 2 [K04971]
TRPM2 (135451866): transient receptor potential cation channel subfamily M member 2 [K04977; EC 3.6.1.13]
TRPM7 (135452094): transient receptor potential cation channel subfamily M member 7 [K04982; EC 2.7.11.1]
IFNAR1 (135443822): interferon receptor 1 [K05130]
IFNAR2 (135443845): interferon receptor 2 [K05131]
IL6 (135442901): interleukin 6 [K05405]
TBK1 (135442262): TANK-binding kinase 1 [K05410; EC 2.7.11.10]
135460180: interferon alpha [K05414]
135459301: interferon-like [K05415]
135459544: interferon-like [K05415]
135459800: interferon-like [K05415]
IL18 (135457466): interleukin 18 [K05482]
TICAM1 (135458889): toll-like receptor adapter molecule 1 [K05842]
PLCB1 (135446187): phosphatidylinositol phospholipase C, beta [K05858; EC 3.1.4.11]
PLCB4 (135446188): phosphatidylinositol phospholipase C, beta [K05858; EC 3.1.4.11]
PLCB2 (135448882): phosphatidylinositol phospholipase C, beta [K05858; EC 3.1.4.11]
VDAC1 (135453647): voltage-dependent anion channel protein 1 [K05862]
MFN2 (135456579): mitofusin 2 [K06030; EC 3.6.5.-]
YWHAE (135455938): 14-3-3 protein epsilon [K06630]
IKBKB (135456823): inhibitor of nuclear factor kappa-B kinase subunit beta [K07209; EC 2.7.11.10]
IKBKG (135461073): inhibitor of nuclear factor kappa-B kinase subunit gamma [K07210]
IKBKE (135458039): inhibitor of nuclear factor kappa-B kinase subunit epsilon [K07211; EC 2.7.11.10]
135452645: cytochrome b-245, alpha polypeptide [K08009]
ATG12 (135459444): ubiquitin-like protein ATG12 [K08336]
ATG5 (135446209): autophagy-related protein 5 [K08339]
GABARAPL1 (135442098): GABA(A) receptor-associated protein [K08341]
GABARAPL2 (135452610): GABA(A) receptor-associated protein [K08341]
GABARAP (135460789): GABA(A) receptor-associated protein [K08341]
NOD1 (135443898): nucleotide-binding oligomerization domain-containing protein 1 [K08727]
RIPK2 (135444610): receptor-interacting serine/threonine-protein kinase 2 [K08846; EC 2.7.11.1]
135452977: receptor-interacting serine/threonine-protein kinase 2 [K08846; EC 2.7.11.1]
IRF7 (135448539): interferon regulatory factor 7 [K09447]
TRAF5 (135445894): TNF receptor-associated factor 5 [K09849]
TLR4 (135454965): toll-like receptor 4 [K10160]
MAP1LC3C (135444907): microtubule-associated protein 1 light chain [K10435]
MAP1LC3B (135452562): microtubule-associated protein 1 light chain [K10435]
MAP1LC3A (135456103): microtubule-associated protein 1 light chain [K10435]
135442984: RanBP-type and C3HC4-type zinc finger-containing protein 1 [K10630; EC 2.3.2.31]
JAK1 (135450862): Janus kinase 1 [K11217; EC 2.7.10.2]
TYK2 (135460456): non-receptor tyrosine-protein kinase TYK2 [K11219; EC 2.7.10.2]
STAT1 (135450153): signal transducer and activator of transcription 1 [K11220]
STAT2 (135459115): signal transducer and activator of transcription 2 [K11221]
TNFAIP3 (135444891): tumor necrosis factor, alpha-induced protein 3 [K11859; EC 3.4.19.12]
BRCC3 (135447925): lys-63-specific deubiquitinase BRCC36 [K11864; EC 3.4.19.-]
MAVS (135447159): mitochondrial antiviral-signaling protein [K12648]
TANK (135450351): TRAF family member-associated NF-kappa-B activator [K12650]
NLRX1 (135457551): NLR family member X1 [K12653]
STING1 (135453663): stimulator of interferon genes protein [K12654]
TAB3 (135444868): TAK1-binding protein 3 [K12793]
CARD9 (135454966): caspase recruitment domain-containing protein 9 [K12794]
SUGT1 (135448225): suppressor of G2 allele of SKP1 [K12795]
ERBIN (135460074): erbb2-interacting protein [K12796]
PSTPIP1 (135452219): proline-serine-threonine phosphatase interacting protein 1 [K12804]
CAMP (135442989): cathelicidin antimicrobial peptide [K13916]
VDAC2 (135449329): voltage-dependent anion channel protein 2 [K15040]
VDAC3 (135456824): voltage-dependent anion channel protein 3 [K15041]
BIRC2 (135450409): baculoviral IAP repeat-containing protein 2/3 [K16060]
DNM1L (135460796): dynamin 1-like protein [K17065; EC 3.6.5.5]
DHX33 (135455808): ATP-dependent RNA helicase DHX33 [K17820; EC 5.6.2.6]
ATG16L1 (135451539): autophagy-related protein 16-1 [K17890]
MCU (135449816): calcium uniporter protein, mitochondrial [K20858]
135448841: NACHT, LRR and PYD domains-containing protein 12 [K20865]
NEK7 (135450958): serine\/threonine-protein kinase Nek7 [K20876; EC 2.7.11.34]
ANTXR2 (135446935): anthrax toxin receptor [K20909]
ANTXRL (135449297): anthrax toxin receptor [K20909]
ANTXR1 (135456888): anthrax toxin receptor [K20909]
TXNIP (135457842): thioredoxin-interacting protein [K20910]
TP53BP1 (135452084): tumor suppressor p53-binding protein 1 [K20915]
135445097: beta-defensin 4 [K21100]
MFN1 (135451475): mitofusin 1 [K21356; EC 3.6.5.-]
CYBB (135444029): NADPH oxidase 2 [K21421; EC 1.-.-.-]
PKN2 (135451198): serine/threonine-protein kinase N2 [K23691; EC 2.7.11.13]
